Nitrogen metabolism in Saccharomyces eubayanus
Subsystem of ecModel_batch_improved (Yeast-Species-GEMs, ec_Saccharomyces_eubayanus_GEM), a genome-scale metabolic model of Saccharomyces eubayanus. It holds 4 reactions and 4 genes.

1. glutamate dehydrogenase (NADP), EC 1.4.1.4
   2-oxoglutarate + ammonium + H+ + NADPH → H2O + L-glutamate + NADP(+)  (cytoplasm)
   Genes: A0A0L8RPC4_SACEU or A0A0L8RPC4_SACEU

2. glutamate dehydrogenase (NAD) (No1)
   H2O + L-glutamate + NAD + 1.1574e-05 prot_A0A0L8RL68 → 2-oxoglutarate + ammonium + H+ + NADH  (cytoplasm)
   Genes: A0A0L8RL68_SACEU

3. glutamate synthase (NADH2), EC 1.4.1.14
   2-oxoglutarate + H+ + L-glutamine + NADH → 2 L-glutamate + NAD  (cytoplasm)
   Genes: A0A0L8RLA5_SACEU

4. glutamine synthetase (No1)
   ammonium + ATP + L-glutamate + 3.9124e-05 prot_A0A0L8RA64 → ADP + H+ + L-glutamine + phosphate  (cytoplasm)
   Genes: A0A0L8RA64_SACEU